L-threonine degradation via propanoate pathway in Ottowia oryzae

Class: Amino-acid degradation. Proteins placed by automatic annotation (unreviewed entries).

Sub-pathway: propanoate from L-threonine
Step 1 of 4: threonine ammonia-lyase (EC 4.3.1.19); L-serine ammonia-lyase (EC 4.3.1.17). Genes: C6570_03865 (A0A2S0MC68)
  L-threonine = 2-oxobutanoate + NH4(+) [RHEA:22108]
  L-serine = pyruvate + NH4(+) [RHEA:19169]
